Organism: Durio zibethinus
Source: MapMan bin assignment (PLAZA 5.0)

Subgroup 1 (5):
Duzib268G0031, Duzib128G0206, Duzib138G0713, Duzib093G2242, Duzib093G0148

Subgroup 2 (4):
Duzib192G0129 Duzib132G0206 Duzib132G1057 Duzib248G0357

Subgroup 3 (1):
Duzib251G0227

Non-catalytic regulator (5):
Duzib205G0319, Duzib268G0027, Duzib251G0811, Duzib248G0972, Duzib084G0232

MapMan bin: Cell wall organisation > pectin > modification and degradation > polygalacturonase activities
Identifier: 21.3.5.1
Parent bin: Cell wall organisation > pectin > modification and degradation
Child terms with annotated genes: Cell wall organisation > pectin > modification and degradation > polygalacturonase activities > polygalacturonase (QRT2) (5); Cell wall organisation > pectin > modification and degradation > polygalacturonase activities > polygalacturonase (QRT3) (4); Cell wall organisation > pectin > modification and degradation > polygalacturonase activities > polygalacturonase (PGX1) (1); Cell wall organisation > pectin > modification and degradation > polygalacturonase activities > non-catalytic polygalacturonase regulator (5)
